Pathway: Ribosome - Marnyiella aurantia
KEGG pathway cbau03010
Organism: Marnyiella aurantia (Prokaryotes > Bacteria > Bacteroidota > Marnyiella)
Genes are placed on KEGG's reference pathway by orthology. The organism may not use every step.
Only part of this genome's gene assignments is listed here.
Class: Genetic Information Processing > Translation

Genes
rplK (H1R16_05775): large subunit ribosomal protein L11 [K02867]
rplN (H1R16_09035): large subunit ribosomal protein L14 [K02874]
rplO (H1R16_09080): large subunit ribosomal protein L15 [K02876]
rplP (H1R16_09020): large subunit ribosomal protein L16 [K02878]
rplQ (H1R16_09120): large subunit ribosomal protein L17 [K02879]
rplT (H1R16_01930): large subunit ribosomal protein L20 [K02887]
rplU (H1R16_07080): large subunit ribosomal protein L21 [K02888]
rplV (H1R16_09010): large subunit ribosomal protein L22 [K02890]
rplW (H1R16_08995): large subunit ribosomal protein L23 [K02892]
rplX (H1R16_09040): large subunit ribosomal protein L24 [K02895]
H1R16_07885: 50S ribosomal protein L25/general stress protein Ctc [K02897]
rpmA (H1R16_07075): large subunit ribosomal protein L27 [K02899]
rpmC (H1R16_09025): large subunit ribosomal protein L29 [K02904]
rplC (H1R16_08985): large subunit ribosomal protein L3 [K02906]
rpmD (H1R16_09075): large subunit ribosomal protein L30 [K02907]
rpmF (H1R16_06175): large subunit ribosomal protein L32 [K02911]
rpmG (H1R16_04810): large subunit ribosomal protein L33 [K02913]
rpmH (H1R16_06140): large subunit ribosomal protein L34 [K02914]
rpmI (H1R16_01925): large subunit ribosomal protein L35 [K02916]
rpmJ (H1R16_09095): large subunit ribosomal protein L36 [K02919]
rplD (H1R16_08990): large subunit ribosomal protein L4 [K02926]
rplE (H1R16_09045): large subunit ribosomal protein L5 [K02931]
rplL (H1R16_05790): large subunit ribosomal protein L7/L12 [K02935]
rpsA (H1R16_03150): small subunit ribosomal protein S1 [K02945]
rpsK (H1R16_09105): small subunit ribosomal protein S11 [K02948]
rpsM (H1R16_09100): small subunit ribosomal protein S13 [K02952]
rpsN (H1R16_09050): small subunit ribosomal protein S14 [K02954]
rpsO (H1R16_03790): small subunit ribosomal protein S15 [K02956]
rpsQ (H1R16_09030): small subunit ribosomal protein S17 [K02961]
rpsS (H1R16_09005): small subunit ribosomal protein S19 [K02965]
rpsB (H1R16_06375): small subunit ribosomal protein S2 [K02967]
rpsC (H1R16_09015): small subunit ribosomal protein S3 [K02982]
rpsD (H1R16_09110): small subunit ribosomal protein S4 [K02986]
rpsE (H1R16_09070): small subunit ribosomal protein S5 [K02988]
rpsG (H1R16_08950): small subunit ribosomal protein S7 [K02992]
rpsH (H1R16_09055): small subunit ribosomal protein S8 [K02994]
rpsI (H1R16_06380): small subunit ribosomal protein S9 [K02996]
